Organism: Paraburkholderia sprentiae WSM5005. Proteins placed by automatic annotation (unreviewed entries).

Sub-pathway: 5-phospho-alpha-D-ribose 1-diphosphate from D-ribose 5-phosphate (route I)
Step 1 of 1: ribose-phosphate diphosphokinase (EC 2.7.6.1). Genes: prs (BJG93_11065, A0A1I9YHU3)
  D-ribose 5-phosphate + ATP = 5-phospho-alpha-D-ribose 1-diphosphate + AMP + H(+) [RHEA:15609]

Sub-pathway: 5-phospho-alpha-D-ribose 1-diphosphate from D-ribose 5-phosphate (route II)
Step 3 of 3: ribose 1,5-bisphosphate phosphokinase (EC 2.7.4.23). Genes: phnN (BJG93_17985, A0A1I9YM69)
  alpha-D-ribose 1,5-bisphosphate + ATP = 5-phospho-alpha-D-ribose 1-diphosphate + ADP [RHEA:20109]

Pathway: 5-phospho-alpha-D-ribose 1-diphosphate biosynthesis (metabolic intermediate biosynthesis) in Paraburkholderia sprentiae WSM5005.
